EMBL GEMs Thiocystis violascens DSM 198: Nucleotide Salvage Pathway
Organism: Thiocystis violascens DSM 198
85 reactions and 54 genes.
The model file names no subsystems; reactions are grouped by the subsystem or pathway that their identifiers have in BiGG, VMH, KEGG or MetaCyc, so a group may be only a fragment of its pathway.

reaction | equation | compartment | EC | gene rule | PMID
Adenylate kinase | AMP + ATP <-> 2 ADP | cytosol | 2.7.4.3 | WP_014777172.1 | -
Adentylate kinase (GTP) | AMP + GTP <-> ADP + GDP | cytosol | 2.7.4.4 | WP_014777172.1 | -
Adenylate cyclase | ATP -> CAMP + Diphosphate | cytosol | 4.6.1.1 | WP_014777470.1 or WP_014779152.1 | -
3',5'-cyclic-nucleotide phosphodiesterase | CAMP + H2O -> AMP + H+ | cytosol | 3.1.4.53 | WP_014777059.1 or WP_014777867.1 | -
Ap4A synthetase | 2 ATP + H+ -> P1,P4-Bis(5'-adenosyl) tetraphosphate + Diphosphate | cytosol | 2.7.7 | WP_014777805.1 | -
Ap4A hydrolase | P1,P4-Bis(5'-adenosyl) tetraphosphate + H2O -> 2 ADP + 2 H+ | cytosol | 3.6.1.41 | WP_014777028.1 | -
ATP amine hydrolysis (spontaneous) | ATP + H+ + H2O -> ITP + Ammonium | cytosol | 3.5.4.18 | none (spontaneous) | -
Adentylate kinase (ITP) | AMP + ITP <-> ADP + IDP | cytosol | - | WP_014777172.1 | -
Nucleoside-triphosphatase (ITP) | H2O + ITP -> H+ + IDP + Phosphate | cytosol | 3.6.1.5 | WP_014780278.1 | -
Nucleoside triphosphate pyrophosphorylase (itp) | H2O + ITP -> H+ + IMP + Diphosphate | cytosol | 3.6.1.8 | WP_014779608.1 | -
5'-nucleotidase (IMP) | H2O + IMP -> Inosine + Phosphate | cytosol | 3.1.3.5 | WP_014777041.1 or WP_014778327.1 | -
Inosine hydrolase | H2O + Inosine -> Hypoxanthine + D-Ribose | cytosol | 3.2.2.8 | - | -
Hypoxanthine dehydrogenase | H2O + Hypoxanthine + Nicotinamide adenine dinucleotide -> H+ + Nicotinamide adenine dinucleotide - reduced + Xanthine | cytosol | 1.17.1.4 | WP_014779121.1 or WP_014779122.1 | -
Xanthine dehydrogenase | H2O + Nicotinamide adenine dinucleotide + Xanthine -> H+ + Nicotinamide adenine dinucleotide - reduced + Urate | cytosol | 1.17.1.4 | WP_014779121.1 or WP_014779122.1 | -
Hypoxanthine phosphoribosyltransferase (Hypoxanthine) | Hypoxanthine + 5-Phospho-alpha-D-ribose 1-diphosphate -> IMP + Diphosphate | cytosol | 2.4.2.8 | WP_014779452.1 | -
Purine-nucleoside phosphorylase (Deoxyinosine) | Deoxyinosine + Phosphate <-> 2-Deoxy-D-ribose 1-phosphate + Hypoxanthine | cytosol | 2.4.2.4 | - | -
Purine-nucleoside phosphorylase (Deoxyadenosine) | Deoxyadenosine + Phosphate <-> 2-Deoxy-D-ribose 1-phosphate + Adenine | cytosol | 2.4.2.1 | - | -
Adenine phosphoribosyltransferase | Adenine + 5-Phospho-alpha-D-ribose 1-diphosphate -> AMP + Diphosphate | cytosol | 2.4.2.8 | WP_014780624.1 | -
Cytidylate kinase (CMP) | ATP + CMP <-> ADP + CDP | cytosol | 2.7.4.25 | WP_014776875.1 | -
Nucleoside-diphosphate kinase (ATP:CDP) | ATP + CDP <-> ADP + CTP | cytosol | 2.7.4.6 | WP_014777172.1 or WP_014779083.1 | -
Nucleoside-triphosphatase (CTP) | CTP + H2O -> CDP + H+ + Phosphate | cytosol | 3.6.1.5 | WP_014780278.1 | -
Ribonucleoside-diphosphate reductase (CDP) | CDP + Reduced thioredoxin -> DCDP + H2O + Oxidized thioredoxin | cytosol | 1.17.4.1 | WP_014777365.1 or WP_014778887.1 or (WP_014778669.1 and WP_014779408.1) | -
Cytidylate kinase (dCMP) | ATP + DCMP <-> ADP + DCDP | cytosol | 2.7.4.25 | WP_014776875.1 | -
Nucleoside-diphosphate kinase (ATP:dCDP) | ATP + DCDP <-> ADP + DCTP | cytosol | 2.7.4.6 | WP_014777172.1 or WP_014779083.1 | -
DCTP deaminase | DCTP + H+ + H2O -> DUTP + Ammonium | cytosol | 3.5.4.13 | WP_014779335.1 | -
DUTP diphosphatase | DUTP + H2O -> DUMP + H+ + Diphosphate | cytosol | 3.6.1.23 | WP_014779069.1 | -
5'-nucleotidase (dUMP) | DUMP + H2O -> Deoxyuridine + Phosphate | cytosol | 3.1.3.89 | WP_014776913.1 or WP_014777041.1 or WP_014780073.1 or WP_086013624.1 | -
Deoxyuridine kinase (ATP:Deoxyuridine) | ATP + Deoxyuridine -> ADP + DUMP + H+ | cytosol | 2.7.1.21 | - | -
Thymidylate synthase | DUMP + 5,10-Methylenetetrahydrofolate -> 7,8-Dihydrofolate + DTMP | cytosol | 2.1.1.45 | WP_014780517.1 | -
DTMP kinase | ATP + DTMP <-> ADP + DTDP | cytosol | 2.7.4.9 | WP_014776624.1 | -
Nucleoside-diphosphate kinase (ATP:dTDP) | ATP + DTDP <-> ADP + DTTP | cytosol | 2.7.4.6 | WP_014777172.1 or WP_014779083.1 | -
Nucleoside triphosphate pyrophosphorylase (dttp) | DTTP + H2O -> DTMP + H+ + Diphosphate | cytosol | 3.6.1.19 | WP_014777337.1 | -
5'-nucleotidase (dTMP) | DTMP + H2O -> Phosphate + Thymidine | cytosol | 3.1.3.89 | WP_014776913.1 or WP_014777041.1 or WP_014780073.1 or WP_086013624.1 | -
Thymidine kinase (ATP:thymidine) | ATP + Thymidine -> ADP + DTMP + H+ | cytosol | 2.7.1.21 | - | -
Uridylate kinase (dUMP) | ATP + DUMP <-> ADP + DUDP | cytosol | 2.7.4.9 | WP_014779099.1 | -
Nucleoside-diphosphate kinase (ATP:dUDP) | ATP + DUDP <-> ADP + DUTP | cytosol | 2.7.4.6 | WP_014777172.1 or WP_014779083.1 | -
Nucleoside triphosphate pyrophosphorylase (dctp) | DCTP + H2O -> DCMP + H+ + Diphosphate | cytosol | 3.6.1.65 | WP_014777337.1 | -
5'-nucleotidase (dCMP) | DCMP + H2O -> Deoxycytidine + Phosphate | cytosol | 3.1.3.89 | WP_014776913.1 or WP_014777041.1 or WP_086013624.1 | -
Nucleoside triphosphate pyrophosphorylase (ctp) | CTP + H2O -> CMP + H+ + Diphosphate | cytosol | 3.6.1.8 | WP_014777337.1 | -
Ribonucleoside triphosphate reductase  CTP | CTP + Reduced thioredoxin -> DCTP + H2O + Oxidized thioredoxin | cytosol | 1.17.4.2 | WP_014778285.1 | -
Diguanylate cyclase | 2 GTP -> 2 Diphosphate + Cyclic diguanosine monophosphate | cytosol | - | WP_014776889.1 or WP_014777250.1 or WP_014777254.1 or WP_014777762.1 or WP_014778261.1 or WP_014778708.1 or WP_014778709.1 or WP_014778730.1 or WP_014778885.1 or WP_014779295.1 or WP_014779536.1 or WP_014780212.1 or WP_014780239.1 or WP_014780675.1 | -
GTP diphosphohydrolase | GTP + 2 H2O -> GMP + 2 H+ + 2 Phosphate | cytosol | 3.6.1.5 | WP_014779257.1 | -
Guanylate kinase (GMP:ATP) | ATP + GMP <-> ADP + GDP | cytosol | 2.7.4.8 | WP_014779604.1 | -
5'-nucleotidase (GMP) | GMP + H2O -> Guanosine + Phosphate | cytosol | 3.1.3.5 | WP_014777041.1 or WP_014778327.1 or WP_086013624.1 | -
GTP amine hydrolysis (spontaneous) | GTP + H+ + H2O -> Ammonium + XTP | cytosol | - | none (spontaneous) | -
Nucleoside triphosphate pyrophosphorylase (xtp) | H2O + XTP -> H+ + Diphosphate + Xanthosine 5'-phosphate | cytosol | 3.6.1.66 | WP_014779608.1 | -
5'-nucleotidase (XMP) | H2O + Xanthosine 5'-phosphate -> Phosphate + Xanthosine | cytosol | 3.1.3.5 | WP_014777041.1 or WP_014778327.1 or WP_086013624.1 | -
Guanylate cyclase | GTP -> 3',5'-Cyclic GMP + Diphosphate | cytosol | 4.6.1.2 | WP_014779152.1 | -
3',5'-cyclic-nucleotide phosphodiesterase | 3',5'-Cyclic GMP + H2O -> GMP + H+ | cytosol | 3.1.4.35 | WP_014777059.1 | -
Guanine phosphoribosyltransferase | Guanine + 5-Phospho-alpha-D-ribose 1-diphosphate -> GMP + Diphosphate | cytosol | 2.4.2.8 | WP_014779452.1 | -
Linear diguanylate phosphodiesterase | H2O + 5-Phosphoguanylyl(3->5)guanosine -> 2 GMP + H+ | cytosol | - | - | -
Nucleoside-diphosphate kinase (ATP:GDP) | ATP + GDP <-> ADP + GTP | cytosol | 2.7.4.6 | WP_014777172.1 or WP_014779083.1 | -
Nucleoside-diphosphate kinase (ATP:UDP) | ATP + UDP <-> ADP + UTP | cytosol | 2.7.4.6 | WP_014777172.1 or WP_014779083.1 | -
Nucleoside triphosphate pyrophosphorylase (utp) | H2O + UTP -> H+ + Diphosphate + UMP | cytosol | 3.6.1.8 | WP_014777337.1 | -
5'-nucleotidase (UMP) | H2O + UMP -> Phosphate + Uridine | cytosol | 3.1.3.5 | WP_014777041.1 or WP_014778327.1 or WP_014780073.1 or WP_086013624.1 | -
Pyrimidine-nucleoside phosphorylase (uracil) | Phosphate + Uridine <-> Alpha-D-Ribose 1-phosphate + Uracil | cytosol | 2.4.2.3 | - | -
Uracil phosphoribosyltransferase | 5-Phospho-alpha-D-ribose 1-diphosphate + Uracil -> Diphosphate + UMP | cytosol | 2.4.2.9 | WP_014779593.1 | -
UMP kinase | ATP + UMP <-> ADP + UDP | cytosol | 2.7.4.4 | WP_014776875.1 or WP_014779099.1 | -
Ribonucleoside triphosphate reductase  UTP | Reduced thioredoxin + UTP -> DUTP + H2O + Oxidized thioredoxin | cytosol | 1.17.4.2 | WP_014778285.1 | -
Ribonucleoside-triphosphate reductase (UTP) (flavodoxin) | UTP + Flavodoxin (reduced) - obsolete -> DUTP + H2O + Flavodoxin (oxidized) - obsolete | cytosol | - | - | -
Nicotinate-nucleotide adenylyltransferase | ATP + H+ + Nicotinate D-ribonucleotide <-> Deamino-NAD+ + Diphosphate | cytosol | 2.7.7.18 | WP_014777485.1 | -
5'-nucleotidase (UMP) | H2O + UMP -> Phosphate + Uridine | periplasm | 3.1.3.5 | WP_014776948.1 | -
5'-nucleotidase (CMP) | CMP + H2O -> Cytidine + Phosphate | cytosol | 3.1.3.91 | WP_014777041.1 or WP_014778327.1 or WP_086013624.1 | -
Cytidine deaminase | Cytidine + H+ + H2O -> Ammonium + Uridine | cytosol | 3.5.4.5 | - | -
5'-nucleotidase (AMP) | AMP + H2O -> Adenosine + Phosphate | cytosol | 3.1.3.5 | WP_014777041.1 or WP_014778327.1 or WP_086013624.1 | -
Adenosine kinase | Adenosine + ATP -> ADP + AMP + H+ | cytosol | 2.7.1.74 | WP_014777172.1 or WP_014780499.1 | -
Nucleoside-triphosphatase (GTP) | GTP + H2O -> GDP + H+ + Phosphate | cytosol | 3.6.5.6 | WP_014780278.1 | -
Nucleoside triphosphate pyrophosphorylase (gtp) | GTP + H2O -> GMP + H+ + Diphosphate | cytosol | 3.6.1.8 | WP_014777337.1 or WP_014778700.1 | -
Nucleoside triphosphate pyrophosphorylase (atp) | ATP + H2O -> AMP + H+ + Diphosphate | cytosol | 3.6.1.8 | WP_014777337.1 | -
Ribonucleoside-diphosphate reductase (ADP) | ADP + Reduced thioredoxin -> DADP + H2O + Oxidized thioredoxin | cytosol | 1.17.4.1 | WP_014777365.1 or WP_014778887.1 or (WP_014778669.1 and WP_014779408.1) | -
Deoxyadenylate kinase | ATP + DAMP <-> ADP + DADP | cytosol | 2.7.4.3 | WP_014777172.1 or WP_014780427.1 | -
Nucleoside-diphosphate kinase (ATP:dADP) | ATP + DADP <-> ADP + DATP | cytosol | 2.7.4.6 | WP_014777172.1 or WP_014779083.1 | -
DATP amine hydrolysis (spontaneous) | DATP + H+ + H2O -> DITP + Ammonium | cytosol | - | none (spontaneous) | -
Nucleoside triphosphate pyrophosphorylase (ditp) | DITP + H2O -> DIMP + H+ + Diphosphate | cytosol | 3.6.1.66 | WP_014779608.1 | -
5'-nucleotidase (dIMP) | DIMP + H2O -> Deoxyinosine + Phosphate | cytosol | - | WP_014776913.1 or WP_014777041.1 | -
Nucleoside triphosphate pyrophosphorylase (datp) | DATP + H2O -> DAMP + H+ + Diphosphate | cytosol | 3.6.1.19 | WP_014777337.1 or WP_014777542.1 | -
5'-nucleotidase (dAMP) | DAMP + H2O -> Deoxyadenosine + Phosphate | cytosol | 3.1.3.89 | WP_014776913.1 or WP_014777041.1 or WP_086013624.1 | -
Ribonucleoside-diphosphate reductase (GDP) | GDP + Reduced thioredoxin -> DGDP + H2O + Oxidized thioredoxin | cytosol | 1.17.4.1 | WP_014777365.1 or WP_014778887.1 or (WP_014778669.1 and WP_014779408.1) | -
Deoxyguanylate kinase (dGMP:ATP) | ATP + DGMP <-> ADP + DGDP | cytosol | 2.7.4.8 | WP_014779604.1 | -
Nucleoside-diphosphate kinase (ATP:dGDP) | ATP + DGDP <-> ADP + DGTP | cytosol | 2.7.4.6 | WP_014777172.1 or WP_014779083.1 | -
Nucleoside triphosphate pyrophosphorylase (dgtp) | DGTP + H2O -> DGMP + H+ + Diphosphate | cytosol | 3.6.1.19 | WP_014777337.1 or WP_014778700.1 | -
5'-nucleotidase (dGMP) | DGMP + H2O -> Deoxyguanosine + Phosphate | cytosol | 3.1.3.89 | WP_014776913.1 or WP_014777041.1 or WP_086013624.1 | -
Ribonucleoside-diphosphate reductase (UDP) | Reduced thioredoxin + UDP -> DUDP + H2O + Oxidized thioredoxin | cytosol | 1.17.4.1 | WP_014777365.1 or WP_014778887.1 or (WP_014778669.1 and WP_014779408.1) | -
Ribonucleoside triphosphate reductase  ATP | ATP + Reduced thioredoxin -> DATP + H2O + Oxidized thioredoxin | cytosol | 1.17.4.2 | WP_014778285.1 | -
Ribonucleoside triphosphate reductase  GTP | GTP + Reduced thioredoxin -> DGTP + H2O + Oxidized thioredoxin | cytosol | 1.17.4.2 | WP_014778285.1 | -

Genes: WP_014777172.1, WP_014777470.1, WP_014779152.1, WP_014780499.1, WP_014780624.1, WP_014777028.1, WP_014777805.1, WP_014776875.1, WP_014780427.1, WP_014779335.1, WP_014779604.1, WP_014776889.1, WP_014777250.1, WP_014777254.1, WP_014777762.1, WP_014778261.1, WP_014778708.1, WP_014778709.1, WP_014778730.1, WP_014778885.1, WP_014779295.1, WP_014779536.1, WP_014780212.1, WP_014780239.1, WP_014780675.1, WP_014776624.1, WP_014779069.1, WP_014779257.1, WP_014779452.1, WP_014779121.1, WP_014779122.1, WP_014779083.1, WP_014777485.1, WP_014776913.1, WP_014777041.1, WP_014780073.1, WP_086013624.1, WP_014778327.1, WP_014776948.1, WP_014780278.1, WP_014777337.1, WP_014778700.1, WP_014779608.1, WP_014777542.1, WP_014777059.1, WP_014777867.1, WP_014777365.1, WP_014778887.1, WP_014778669.1, WP_014779408.1, WP_014778285.1, WP_014780517.1, WP_014779099.1, WP_014779593.1